Polypeptide chain elongation in Tenacibaculum maritimum NCIMB 2154

Class: Protein biosynthesis. Proteins placed by automatic annotation (unreviewed entries).

Other members. Genes: efp (MARIT_1504, A0A2H1E9J0)
